7-cyano-7-deazaguanine biosynthesis in Streptantibioticus cattleyicolor NRRL 8057 = DSM 46488

Class: Purine metabolism. Proteins placed by automatic annotation (unreviewed entries).

Member: 6-carboxytetrahydropterin synthase (EC 4.1.2.50). Genes: SCATT_05780 (F8JT14)
  7,8-dihydroneopterin 3'-triphosphate + H2O = 6-carboxy-5,6,7,8-tetrahydropterin + triphosphate + acetaldehyde + 2 H(+) [RHEA:27966]
Member: 7-carboxy-7-deazaguanine synthase (EC 4.3.99.3). Genes: queE (SCATT_05770, F8JT13)
  6-carboxy-5,6,7,8-tetrahydropterin + H(+) = 7-carboxy-7-carbaguanine + NH4(+) [RHEA:27974]
Member: 7-cyano-7-deazaguanine synthase (EC 6.3.4.20). Genes: queC (SCATT_05790, F8JT15)
  7-carboxy-7-carbaguanine + NH4(+) + 2 ATP = 7-cyano-7-carbaguanine + 2 AMP + 2 diphosphate + 2 H(+) [RHEA:27982]
